A KEGG organism pathway
Organism: Cricetulus griseus (Chinese hamster) (Eukaryotes > Animals > Mammals > Rodents)
Genes are placed on KEGG's reference pathway by orthology. The organism may not use every step.

## Interactions and regulation (reference wiring, genes placed by orthology)
  Key: -> activation, -| inhibition, => induced expression, =| repressed expression, --- binding, -+- dissociation, ..> indirect effect, -/- lost interaction, ... state change.
  L-Leucine -| Sesn2
  Sesn2 -| Mios group (Mios, Seh1l, Wdr24, Wdr59, Sec13, 100757289 [SEH1], 100757678 [SEH1], 100758918 [SEH1], 100764532 [SEH1], 100770516 [SEH1], 100773686 [SEH1], 103159332 [SEH1], 113837903 [SEH1], 113837910 [SEH1], 113838012 [SEH1], 113838175 [SEH1], 113838462 [SEH1], 113838745 [SEH1], 113838925 [SEH1], 113838934 [SEH1], 113839002 [SEH1], 118237634 [SEH1], 118237658 [SEH1], 118237660 [SEH1])
  Mios group -| Depdc5/Nprl2/Nprl3
  Depdc5/Nprl2/Nprl3 -| Rraga/Rragb
  Rraga/Rragb --- Rragc/Rragd
  L-Arginine -| Castor1
  Castor1 -| Mios group
  Castor1 --- Castor2
  Slc7a5 --- Slc3a2
  AMP -> Prkaa2/Prkaa1
  Prkaa2/Prkaa1 -> the complex of Tsc1/Tsc2 + 100767925 [TBC1D7] (phosphorylation)
  Prkaa2/Prkaa1 -| Mtor (phosphorylation)
  the complex of Tsc1/Tsc2 + 100767925 [TBC1D7] -| Rheb
  Rheb -> Mtor
  Mtor --- Mlst8; Telo2; Rptor; Tti1
  Mtor -> Clip1; Grb10; Lpin1/Lpin2/Lpin3; Rps6kb1/Rps6kb2 (phosphorylation)
  Mtor -| Ulk1/Ulk2; Eif4ebp1 (phosphorylation)
  Telo2 --- Tti1
  Eif4ebp1 -| Eif4e2/Eif4e1b/Eif4e
  Rps6kb1/Rps6kb2 -> Eif4b; Rps6 group (Rps6, 100767070 [RP-S6e], 103159011 [RP-S6e], 113837022 [RP-S6e], 113837892 [RP-S6e], 113838911 [RP-S6e]) (phosphorylation)
  the complex of Stk11 + Strada/Stradb + Cab39l/Cab39/100772212 [CAB39] -> Prkaa2/Prkaa1 (phosphorylation)
  Slc38a9 -> Lamtor1 group (Lamtor1, Lamtor2, Lamtor4, 113830749 [LAMTOR4])
  Lamtor1 group -> the complex of Rraga/Rragb + Rragc/Rragd
  the complex of Rraga/Rragb + Rragc/Rragd -> Mtor
  Atp6v1a group (Atp6v1a, Atp6v1b1, Atp6v1b2, Atp6v1c2, Atp6v1c1, Atp6v1d, Atp6v1e1, Atp6v1e2, Atp6v1f, Atp6v1g3, Atp6v1g2, Atp6v1g1, Atp6v1h, 118239696 [ATPeV1F]) -> Lamtor1 group
  Fnip1/Fnip2 --- Flcn
  the complex of Flcn + Fnip1/Fnip2 -> the complex of Rraga/Rragb + Rragc/Rragd
  Skp2 -| Rraga/Rragb (ubiquitination)
  Rnf152 -| Rraga/Rragb (ubiquitination)
  Wnt1 group (Wnt1, Wnt2, Wnt2b, Wnt3a, Wnt4, Wnt5b, Wnt5a, Wnt6, Wnt7b, Wnt7a, Wnt8a, Wnt8b, Wnt9a, Wnt9b, Wnt10b, Wnt10a, Wnt11, Wnt16, 100774849 [WNT3]) -> the complex of Fzd7 group (Fzd7, Fzd1, Fzd2, Fzd3, Fzd4, Fzd5, Fzd6, Fzd10, Fzd9, 113834637 [FZD5_8]) + Lrp5/Lrp6
  the complex of Fzd7 group + Lrp5/Lrp6 -> Dvl2/Dvl1/Dvl3
  Dvl2/Dvl1/Dvl3 -| Gsk3b
  Gsk3b -> the complex of Tsc1/Tsc2 + 100767925 [TBC1D7] (phosphorylation)
  Tnf -> Tnfrsf1a
  Tnfrsf1a -> Ikbkb
  Ikbkb -| the complex of Tsc1/Tsc2 + 100767925 [TBC1D7] (phosphorylation)
  Fzd7 group --- Lrp5/Lrp6
  Ddit4 -> the complex of Tsc1/Tsc2 + 100767925 [TBC1D7]
  Deptor -| Mtor
  Pten -| Phosphatidylinositol-3,4,5-trisphosphate (phosphorylation)
  Phosphatidylinositol-3,4,5-trisphosphate -> Pdpk1
  Pdpk1 -> Akt3/Akt2/Akt1 (phosphorylation)
  Akt3/Akt2/Akt1 -> Chuk
  Akt3/Akt2/Akt1 -| Akt1s1; the complex of Tsc1/Tsc2 + 100767925 [TBC1D7] (phosphorylation)
  Akt1s1 -| Rptor; Mtor
  Chuk -> Mtor (phosphorylation)
  Mtor --- Rictor
  Mtor -> Rhoa/100757042 [RHOA]; Prkca/Prkcb/Prkcg; Sgk1 (phosphorylation)
  Rictor --- Mapkap1; Prr5/Prr5l
  Igf1/Ins -> Igf1r/Insr
  Igf1r/Insr -> Grb2; Irs1
  Grb2 -> Sos1/Sos2
  Sos1/Sos2 -> Hras group (Hras, Kras, Nras, 100771078 [KRAS], 113837633 [KRAS], 113837935 [KRAS], 113837956 [KRAS], 113837960 [KRAS], 113838098 [KRAS], 113838146 [KRAS], 113838228 [KRAS], 113838326 [KRAS], 113838417 [KRAS], 113838488 [KRAS], 113838583 [KRAS], 113838653 [KRAS], 113838676 [KRAS], 113838679 [KRAS], 113838692 [KRAS], 113838722 [KRAS], 113838746 [KRAS], 113838796 [KRAS], 113838818 [KRAS], 113838871 [KRAS], 113838872 [KRAS], 113838876 [KRAS], 113838892 [KRAS], 113838898 [KRAS], 113838914 [KRAS], 113838921 [KRAS], 113838942 [KRAS], 113838943 [KRAS], 113839007 [KRAS], 113839011 [KRAS], 113839127 [KRAS], 118239746 [KRAS], 118239767 [KRAS], 118239768 [KRAS], 118239770 [KRAS], 118239801 [KRAS], 118239825 [KRAS])
  Hras group -> Braf/Raf1
  Braf/Raf1 -> Map2k1 group (Map2k1, Map2k2, 103158537 [MAP2K1], 113835540 [MAP2K1]) (phosphorylation)
  Map2k1 group -> Mapk3/Mapk1 (phosphorylation)
  Mapk3/Mapk1 -> Rps6ka3 group (Rps6ka3, Rps6ka6, Rps6ka1, 100773612 [RPS6KA]) (phosphorylation)
  Mapk3/Mapk1 -| the complex of Tsc1/Tsc2 + 100767925 [TBC1D7] (phosphorylation)
  Rps6ka3 group -| the complex of Tsc1/Tsc2 + 100767925 [TBC1D7] (phosphorylation)
  Irs1 -> Pik3ca group (Pik3ca, Pik3cb, Pik3cd, Pik3r1, Pik3r2, 100774067 [PIK3R1_2_3]) (phosphorylation)
  Pik3ca group -> Phosphatidylinositol-3,4,5-trisphosphate
  Pik3ca group -> Mtor (phosphorylation)
  Grb10 -| Igf1r/Insr
  Rps6kb1/Rps6kb2 -| Irs1 (phosphorylation)

## Genes
  Wnt2 (100752722): protein Wnt-2 [K00182]
  Wnt2b (100761413): protein Wnt-2b [K00182]
  Wnt3a (100764164): protein Wnt-3a isoform X2 [K00312]
  100774849: proto-oncogene Wnt-3 isoform X2 [K00312]
  Wnt4 (100769003): protein Wnt-4 isoform X3 [K00408]
  Wnt5b (100753017): protein Wnt-5b isoform X2 [K00444]
  Wnt5a (100753089): protein Wnt-5a [K00444]
  Wnt6 (100751289): protein Wnt-6 isoform X2 [K00445]
  Wnt7b (100755799): protein Wnt-7b isoform X1 [K00572]
  Wnt7a (100772978): protein Wnt-7a isoform X2 [K00572]
  Wnt8a (100752907): protein Wnt-8a isoform X2 [K00714]
  Wnt8b (100775075): protein Wnt-8b [K00714]
  Pik3ca (100689251): phosphatidylinositol 4,5-bisphosphate 3-kinase catalytic subunit alpha isoform isoform X1 [K00922; EC 2.7.1.153]
  Pik3cb (100689252): phosphatidylinositol 4,5-bisphosphate 3-kinase catalytic subunit beta isoform isoform X2 [K00922; EC 2.7.1.153]
  Pik3cd (100769225): phosphatidylinositol 4,5-bisphosphate 3-kinase catalytic subunit delta isoform isoform X2 [K00922; EC 2.7.1.153]
  Wnt9a (100764466): protein Wnt-9a isoform X2 [K01064]
  Wnt9b (100766088): protein Wnt-9b isoform X2 [K01064]
  Pten (100764294): phosphatidylinositol 3,4,5-trisphosphate 3-phosphatase and dual-specificity protein phosphatase PTEN isoform X3 [K01110; EC 3.1.3.16, 3.1.3.48, 3.1.3.67]
  Wnt10b (100766340): protein Wnt-10b [K01357]
  Wnt10a (100770174): protein Wnt-10a [K01357]
  Wnt11 (100774690): protein Wnt-11 isoform X1 [K01384]
  Wnt16 (100764115): protein Wnt-16 [K01558]
  Atp6v1h (100754134): V-type proton ATPase subunit H isoform X1 [K02144]
  Atp6v1a (100768315): V-type proton ATPase catalytic subunit A [K02145; EC 7.1.2.2]
  Atp6v1b1 (100756094): V-type proton ATPase subunit B, kidney isoform [K02147]
  Atp6v1b2 (100774665): V-type proton ATPase subunit B, brain isoform isoform X2 [K02147]
  Atp6v1c2 (100763093): V-type proton ATPase subunit C 2 [K02148]
  Atp6v1c1 (100773930): V-type proton ATPase subunit C 1 [K02148]
  Atp6v1d (100762500): V-type proton ATPase subunit D isoform X1 [K02149]
  Atp6v1e1 (100755187): V-type proton ATPase subunit E 1 isoform X1 [K02150]
  Atp6v1e2 (100765179): V-type proton ATPase subunit E 2 [K02150]
  Atp6v1f (100752884): V-type proton ATPase subunit F [K02151]
  118239696: V-type proton ATPase subunit F-like [K02151]
  Atp6v1g3 (100763970): V-type proton ATPase subunit G 3 [K02152]
  Atp6v1g2 (100765359): V-type proton ATPase subunit G 2 [K02152]
  Atp6v1g1 (100774299): V-type proton ATPase subunit G 1 [K02152]
  Fzd2 (100763109): frizzled-2 isoform X2 [K02235]
  Fzd3 (100751712): frizzled-3 isoform X1 [K02329]
  Dvl2 (100762587): segment polarity protein dishevelled homolog DVL-2 isoform X2 [K02353]
  Dvl1 (100770288): segment polarity protein dishevelled homolog DVL-1 isoform X4 [K02353]
  Dvl3 (100773535): segment polarity protein dishevelled homolog DVL-3 isoform X2 [K02353]
  Fzd4 (100756296): frizzled-4 [K02354]
  Fzd5 (100762351): frizzled-5 isoform X2 [K02375]
  113834637: frizzled-8 [K02375]
  Fzd6 (100774509): frizzled-6 isoform X2 [K02376]
  Fzd7 (100766658): frizzled-7 isoform X2 [K02432]
  Fzd1 (100770917): frizzled-1 isoform X2 [K02432]
  Pik3r1 (100750761): phosphatidylinositol 3-kinase regulatory subunit alpha isoform X1 [K02649]
  Pik3r2 (100771181): phosphatidylinositol 3-kinase regulatory subunit beta isoform X2 [K02649]
  100774067: phosphatidylinositol 3-kinase regulatory subunit gamma isoform X1 [K02649]
  Prkca (100766006): protein kinase C alpha type isoform X2 [K02677; EC 2.7.11.13]
  Hras (100773737): GTPase HRas isoform X2 [K02833]
  Fzd10 (100755785): frizzled-10 isoform X2 [K02842]
  Fzd9 (100761155): frizzled-9 isoform X2 [K02842]
  Rps6 (100753707): 40S ribosomal protein S6 isoform X2 [K02991]
  100767070: 40S ribosomal protein S6 isoform X2 [K02991]
  103159011: Unknown 40S ribosomal protein S6-like isoform X2 [K02991]
  113837022: 40S ribosomal protein S6-like [K02991]
  113837892: Unknown 40S ribosomal protein S6-like [K02991]
  113838911: Unknown 40S ribosomal protein S6-like [K02991]
  Lrp5 (100763041): low-density lipoprotein receptor-related protein 5 isoform X2 [K03068]
  Lrp6 (100772150): low-density lipoprotein receptor-related protein 6 isoform X2 [K03068]
  Gsk3b (100760865): glycogen synthase kinase-3 beta isoform X7 [K03083; EC 2.7.11.26]
  Sos1 (100757521): son of sevenless homolog 1 isoform X2 [K03099]
  Sos2 (100769325): son of sevenless homolog 2 isoform X3 [K03099]
  Tnf (100764780): tumor necrosis factor isoform X1 [K03156]
  Tnfrsf1a (100765017): tumor necrosis factor receptor superfamily member 1A isoform X2 [K03158]
  Wnt1 (100766046): proto-oncogene Wnt-1 [K03209]
  Eif4b (100758911): eukaryotic translation initiation factor 4B isoform X1 [K03258]
  Eif4e2 (100764716): eukaryotic translation initiation factor 4E type 2 isoform X2 [K03259]
  Eif4e1b (100766778): eukaryotic translation initiation factor 4E type 1B [K03259]
  Eif4e (100773768): eukaryotic translation initiation factor 4E isoform X3 [K03259]
  Skp2 (100771396): S-phase kinase-associated protein 2 isoform X1 [K03875]
  Grb2 (100769627): growth factor receptor-bound protein 2 isoform X1 [K04364]
  Braf (100771486): LOW QUALITY PROTEIN: serine/threonine-protein kinase B-raf isoform X6 [K04365; EC 2.7.11.1]
  Raf1 (100769018): RAF proto-oncogene serine/threonine-protein kinase [K04366; EC 2.7.11.1]
  Map2k1 (100689403): dual specificity mitogen-activated protein kinase kinase 1 [K04368; EC 2.7.12.2]
  103158537: Unknown dual specificity mitogen-activated protein kinase kinase 1-like isoform X2 [K04368; EC 2.7.12.2]
  113835540: dual specificity mitogen-activated protein kinase kinase 1-like isoform X1 [K04368; EC 2.7.12.2]
  Map2k2 (100774204): dual specificity mitogen-activated protein kinase kinase 2 isoform X2 [K04369; EC 2.7.12.2]
  Mapk3 (100753149): mitogen-activated protein kinase 3 isoform X2 [K04371; EC 2.7.11.24]
  Mapk1 (100759514): mitogen-activated protein kinase 1 isoform X2 [K04371; EC 2.7.11.24]
  Rps6ka3 (100750954): ribosomal protein S6 kinase alpha-3 isoform X2 [K04373; EC 2.7.11.1]
  Rps6ka6 (100756365): ribosomal protein S6 kinase alpha-6 isoform X3 [K04373; EC 2.7.11.1]
  Rps6ka1 (100770849): ribosomal protein S6 kinase alpha-1 isoform X2 [K04373; EC 2.7.11.1]
  100773612: ribosomal protein S6 kinase alpha-2 isoform X2 [K04373; EC 2.7.11.1]
  Akt3 (100752454): RAC-gamma serine/threonine-protein kinase [K04456; EC 2.7.11.1]
  Akt2 (100768351): RAC-beta serine/threonine-protein kinase isoform X2 [K04456; EC 2.7.11.1]
  Akt1 (100769460): RAC-alpha serine/threonine-protein kinase isoform X2 [K04456; EC 2.7.11.1]
  Chuk (100754432): inhibitor of nuclear factor kappa-B kinase subunit alpha isoform X5 [K04467; EC 2.7.11.10]
  100757042: transforming protein RhoA isoform X1 [K04513]
  Rhoa (100762797): transforming protein RhoA [K04513]
  Ins (100760716): insulin [K04526]
  Insr (100766818): insulin receptor isoform X2 [K04527; EC 2.7.10.1]
  Rps6kb1 (100757513): ribosomal protein S6 kinase beta-1 isoform X1 [K04688; EC 2.7.11.1]
  Rps6kb2 (100760227): ribosomal protein S6 kinase beta-2 [K04688; EC 2.7.11.1]
  Igf1r (100768531): insulin-like growth factor 1 receptor isoform X2 [K05087; EC 2.7.10.1]
  Igf1 (100751642): insulin-like growth factor I isoform X1 [K05459]
  Pdpk1 (100772477): 3-phosphoinositide-dependent protein kinase 1 isoform X2 [K06276; EC 2.7.11.1]
  Slc3a2 (100689315): 4F2 cell-surface antigen heavy chain [K06519]
  Prkaa2 (100767909): 5'-AMP-activated protein kinase catalytic subunit alpha-2 isoform X2 [K07198; EC 2.7.11.31]
  Prkaa1 (100769574): 5'-AMP-activated protein kinase catalytic subunit alpha-1 isoform X2 [K07198; EC 2.7.11.31]
  Mtor (100755421): serine/threonine-protein kinase mTOR [K07203; EC 2.7.11.1]
  Rptor (100761529): regulatory-associated protein of mTOR isoform X1 [K07204]
  Eif4ebp1 (100769654): eukaryotic translation initiation factor 4E-binding protein 1 [K07205]
  Tsc1 (100767621): hamartin isoform X1 [K07206]
  Tsc2 (100755849): tuberin isoform X1 [K07207]
  Rheb (100768233): GTP-binding protein Rheb isoform X2 [K07208]
  Ikbkb (100750488): inhibitor of nuclear factor kappa-B kinase subunit beta isoform X1 [K07209; EC 2.7.11.10]
  Stk11 (100765813): serine/threonine-protein kinase STK11 isoform X4 [K07298; EC 2.7.11.1]
  Kras (100763178): GTPase KRas isoform X4 [K07827]
  100771078: Unknown GTPase KRas-like isoform X2 [K07827]
  113837633: Unknown GTPase KRas-like isoform X1 [K07827]
  113837935: Unknown GTPase KRas-like isoform X2 [K07827]
  113837956: Unknown GTPase KRas-like [K07827]
  113837960: Unknown GTPase KRas-like [K07827]
  113838098: Unknown GTPase KRas-like [K07827]
  113838146: Unknown GTPase KRas-like isoform X1 [K07827]
  113838228: Unknown GTPase KRas-like isoform X1 [K07827]
  113838326: Unknown GTPase KRas-like [K07827]
  113838417: Unknown GTPase KRas-like isoform X1 [K07827]
  113838488: Unknown GTPase KRas-like [K07827]
  113838583: Unknown GTPase KRas-like isoform X1 [K07827]
  113838653: Unknown GTPase KRas-like isoform X2 [K07827]
  113838676: Unknown GTPase KRas-like [K07827]
  113838679: Unknown GTPase KRas-like isoform X1 [K07827]
  113838692: Unknown GTPase KRas-like [K07827]
  113838722: Unknown GTPase KRas-like isoform X1 [K07827]
  113838746: Unknown GTPase KRas-like [K07827]
  113838796: Unknown GTPase KRas-like isoform X1 [K07827]
  113838818: Unknown GTPase KRas-like [K07827]
  113838871: Unknown GTPase KRas-like [K07827]
  113838872: Unknown GTPase KRas-like [K07827]
  113838876: Unknown GTPase KRas-like [K07827]
  113838892: Unknown GTPase KRas-like [K07827]
  113838898: Unknown GTPase KRas-like [K07827]
  113838914: Unknown GTPase KRas-like [K07827]
  113838921: Unknown GTPase KRas-like [K07827]
  113838942: Unknown GTPase KRas-like isoform X1 [K07827]
  113838943: Unknown GTPase KRas-like isoform X1 [K07827]
  113839007: Unknown GTPase HRas-like isoform X1 [K07827]
  113839011: Unknown GTPase KRas-like [K07827]
  113839127: Unknown GTPase KRas-like [K07827]
  118239746: Unknown GTPase KRas-like isoform X1 [K07827]
  118239767: Unknown GTPase KRas-like isoform X1 [K07827]
  118239768: Unknown GTPase KRas-like [K07827]
  118239770: Unknown GTPase KRas-like [K07827]
  118239801: Unknown GTPase KRas-like [K07827]
  118239825: Unknown GTPase KRas-like isoform X1 [K07827]
  Nras (100757614): GTPase NRas [K07828]
  Mlst8 (100757018): target of rapamycin complex subunit LST8 isoform X1 [K08266]
  Rictor (100750773): rapamycin-insensitive companion of mTOR isoform X4 [K08267]
  Ulk2 (100759097): serine/threonine-protein kinase ULK2 isoform X3 [K08269; EC 2.7.11.1]
  Ddit4 (100759745): DNA damage-inducible transcript 4 protein [K08270]
  Strada (100774473): STE20-related kinase adapter protein alpha isoform X5 [K08271]
  Cab39l (100764345): calcium-binding protein 39-like [K08272]
  Cab39 (100772119): calcium-binding protein 39 [K08272]
  100772212: LOW QUALITY PROTEIN: calcium-binding protein 39-like [K08272]
  Flcn (100760396): folliculin [K09594]
  Clip1 (100769657): CAP-Gly domain-containing linker protein 1 isoform X1 [K10421]
  Telo2 (100774669): telomere length regulation protein TEL2 homolog isoform X1 [K11137]
  Sgk1 (100771433): serine/threonine-protein kinase Sgk1 isoform X2 [K13302; EC 2.7.11.1]
  Slc7a5 (100768667): large neutral amino acids transporter small subunit 1 isoform X1 [K13780]
  Sec13 (100759386): protein SEC13 homolog [K14004]
  Seh1l (100757132): nucleoporin SEH1 isoform X2 [K14299]
  100757289: Unknown nucleoporin SEH1-like isoform X2 [K14299]
  100757678: Unknown LOW QUALITY PROTEIN: nucleoporin SEH1-like isoform X2 [K14299]
  100758918: Unknown LOW QUALITY PROTEIN: nucleoporin SEH1-like isoform X2 [K14299]
  100764532: Unknown LOW QUALITY PROTEIN: nucleoporin SEH1-like isoform X2 [K14299]
  100770516: Unknown nucleoporin SEH1 isoform X2 [K14299]
  100773686: Unknown LOW QUALITY PROTEIN: nucleoporin SEH1-like isoform X2 [K14299]
  103159332: Unknown nucleoporin SEH1 [K14299]
  113837903: Unknown LOW QUALITY PROTEIN: nucleoporin SEH1-like [K14299]
  113837910: Unknown nucleoporin SEH1-like [K14299]
  113838012: Unknown nucleoporin SEH1-like [K14299]
  113838175: Unknown LOW QUALITY PROTEIN: nucleoporin SEH1-like [K14299]
  113838462: Unknown LOW QUALITY PROTEIN: nucleoporin SEH1-like [K14299]
  113838745: Unknown nucleoporin SEH1-like [K14299]
  113838925: Unknown LOW QUALITY PROTEIN: nucleoporin SEH1-like [K14299]
  113838934: Unknown nucleoporin SEH1-like [K14299]
  113839002: Unknown nucleoporin SEH1-like [K14299]
  118237634: Unknown LOW QUALITY PROTEIN: nucleoporin SEH1-like [K14299]
  118237658: Unknown nucleoporin SEH1-like [K14299]
  118237660: Unknown nucleoporin SEH1-like [K14299]
  Slc38a9 (100767955): sodium-coupled neutral amino acid transporter 9 isoform X1 [K14995]
  Rnf152 (100756561): E3 ubiquitin-protein ligase RNF152 [K15705; EC 2.3.2.27]
  Lpin1 (100689029): phosphatidate phosphatase LPIN1 [K15728; EC 3.1.3.4]
  Lpin2 (100769904): phosphatidate phosphatase LPIN2 isoform X3 [K15728; EC 3.1.3.4]
  Lpin3 (100769990): phosphatidate phosphatase LPIN3 isoform X3 [K15728; EC 3.1.3.4]
  Irs1 (100755710): insulin receptor substrate 1 [K16172]
  Akt1s1 (100768286): proline-rich AKT1 substrate 1 isoform X1 [K16184]
  Rraga (100761704): ras-related GTP-binding protein A isoform X2 [K16185]
  Rragb (100764180): ras-related GTP-binding protein B isoform X1 [K16185]
  Rragc (100750696): ras-related GTP-binding protein C isoform X2 [K16186]
  Rragd (100772308): ras-related GTP-binding protein D isoform X2 [K16186]
  Stradb (100756557): LOW QUALITY PROTEIN: STE20-related kinase adapter protein beta isoform X1 [K17532]
  Prkcb (100760922): protein kinase C beta type isoform X2 [K19662; EC 2.7.11.13]
  Prkcg (100762950): protein kinase C gamma type isoform X2 [K19663; EC 2.7.11.13]
  Grb10 (100760784): growth factor receptor-bound protein 10 isoform X2 [K20064]
  Sesn2 (100771178): sestrin-2 isoform X1 [K20394]
  100767925: TBC1 domain family member 7 isoform X1 [K20396]
  Lamtor1 (100750343): ragulator complex protein LAMTOR1 [K20397]
  Lamtor2 (100758275): ragulator complex protein LAMTOR2 [K20398]
  Lamtor4 (100750902): ragulator complex protein LAMTOR4 isoform X1 [K20399]
  113830749: Unknown ragulator complex protein LAMTOR4 [K20399]
  Fnip1 (100763470): folliculin-interacting protein 1 isoform X3 [K20400]
  Fnip2 (100753221): folliculin-interacting protein 2 isoform X4 [K20401]
  Deptor (103160978): DEP domain-containing mTOR-interacting protein isoform X3 [K20402]
  Tti1 (100758713): TELO2-interacting protein 1 homolog [K20403]
  Depdc5 (100767573): GATOR complex protein DEPDC5 isoform X1 [K20404]
  Nprl2 (100751840): GATOR complex protein NPRL2 isoform X2 [K20405]
  Nprl3 (100758606): GATOR complex protein NPRL3 isoform X1 [K20406]
  Mios (100760592): GATOR complex protein MIOS [K20407]
  Wdr24 (100772059): GATOR complex protein WDR24 [K20408]
  Wdr59 (100771324): GATOR complex protein WDR59 isoform X1 [K20409]
  Mapkap1 (100755792): target of rapamycin complex 2 subunit MAPKAP1 isoform X7 [K20410]
  Prr5 (100752193): proline-rich protein 5 isoform X2 [K20411]
  Prr5l (100753398): proline-rich protein 5-like [K20411]
  Ulk1 (100772932): serine/threonine-protein kinase ULK1 isoform X2 [K21357; EC 2.7.11.1]
  Castor1 (100754150): cytosolic arginine sensor for mTORC1 subunit 1 [K23080]
  Castor2 (100768347): cytosolic arginine sensor for mTORC1 subunit 2 isoform X2 [K23081]

This pathway is mTOR signaling pathway - Cricetulus griseus (Chinese hamster).
KEGG pathway cge04150
Class: Environmental Information Processing > Signal transduction

The mammalian (mechanistic) target of rapamycin (mTOR) is a highly conserved serine/threonine protein kinase, which exists in two complexes termed mTOR complex 1 (mTORC1) and 2 (mTORC2). mTORC1 contains mTOR, Raptor, PRAS40, Deptor, mLST8, Tel2 and Tti1. mTORC1 is activated by the presence of growth factors, amino acids, energy status, stress and oxygen levels to regulate several biological processes, including lipid metabolism, autophagy, protein synthesis and ribosome biogenesis. On the other hand, mTORC2, which consists of mTOR, mSin1, Rictor, Protor, Deptor, mLST8, Tel2 and Tti1, responds to growth factors and controls cytoskeletal organization, metabolism and survival.
